Biosynthesis of various antibiotics - Kaistia sp. 32K
KEGG pathway kai00998
Organism: Kaistia sp. 32K (Prokaryotes > Bacteria > Alphaproteobacteria > Kaistia)
Projected from a reference pathway through KEGG orthologs, so not all of it need apply to this organism.
Class: Metabolism > Biosynthesis of other secondary metabolites

[Reactions]
* Anthraniloyl-CoA => 2-Methylquinolin-4-ol. Anthraniloyl-CoA + 2 Malonyl-CoA <=> 2-Methylquinolin-4-ol + 3 CO2 + 3 CoA (R12049, EC 2.3.1.-). Catalysed by acyl carrier protein: acpP_1 (K32_15430), acpP_3 (K32_48670).

[Other genes on the map]
* fabG2 (K32_05950): 3-oxoacyl-ACP reductase [K29068; EC 1.1.1.233]
